L-arginine degradation via ADI pathway in Mycobacterium parmense

Class: Amino-acid degradation. Proteins placed by automatic annotation (unreviewed entries).

Sub-pathway: carbamoyl phosphate from L-arginine
Step 1 of 2: arginine deiminase (EC 3.5.3.6). Genes: arcA (MPRM_54880, A0A7I7Z3N1)
  L-arginine + H2O = L-citrulline + NH4(+) [RHEA:19597]
